Pathway: Novobiocin biosynthesis - Shewanella amazonensis
KEGG pathway saz00401
Organism: Shewanella amazonensis (Prokaryotes > Bacteria > other Gammaproteobacteria > Shewanella)
Genes are placed on KEGG's reference pathway by orthology. The organism may not use every step.
Class: Metabolism > Biosynthesis of other secondary metabolites

Reactions:
- L-Tyrosine <=> 3-(4-Hydroxyphenyl)pyruvate. L-Tyrosine + 2-Oxoglutarate <=> 3-(4-Hydroxyphenyl)pyruvate + L-Glutamate (R00734, EC 2.6.1.1, 2.6.1.57, 2.6.1.9). Catalysed by aspartate aminotransferase: Sama_1733; histidinol-phosphate aminotransferase: Sama_1943; aromatic-amino-acid transaminase: Sama_1805.
- Prephenate => 3-(4-Hydroxyphenyl)pyruvate. Prephenate + NAD+ <=> 3-(4-Hydroxyphenyl)pyruvate + CO2 + NADH + H+ (R01728, EC 1.3.1.12). Catalysed by chorismate mutase / prephenate dehydrogenase: Sama_0894.
